Hexose metabolism in Catenovulum maritimum

Class: Carbohydrate metabolism. Proteins placed by automatic annotation (unreviewed entries).

Member: aldose 1-epimerase (EC 5.1.3.3). Genes: XM47_09630 (A0A0J8GR30), XM47_16275 (A0A0J8GS08), XM47_15345 (A0A0J8GU86)
  alpha-D-glucose = beta-D-glucose [RHEA:10264]
